# Alanine, aspartate and glutamate metabolism - Comamonas sp. B21-038
KEGG pathway comb00250
Organism: Comamonas sp. B21-038 (Prokaryotes > Bacteria > Betaproteobacteria > Comamonas)
The steps and any description are KEGG's general ones. This genome's genes are matched to them by orthology.
Only part of this genome's gene assignments is listed here.
Class: Metabolism > Amino acid metabolism

[GABA (gamma-Aminobutyrate) shunt (module M00027, partly present)]
1) L-Glutamate => 4-Aminobutanoate. Reaction R00261.
2) 4-Aminobutanoate <=> Succinate semialdehyde. 4-Aminobutanoate + 2-Oxoglutarate <=> Succinate semialdehyde + L-Glutamate (R01648, EC 2.6.1.19). Catalysed by 4-aminobutyrate aminotransferase / (S)-3-amino-2-methylpropionate transaminase / 5-aminovalerate transaminase: MJ205_00215.
3) Succinate semialdehyde => Succinate. Succinate semialdehyde + NAD+ + H2O <=> Succinate + NADH + H+ (R00713, EC 1.2.1.16). Catalysed by succinate-semialdehyde dehydrogenase / glutarate-semialdehyde dehydrogenase: MJ205_04840, MJ205_16870, MJ205_20335. Alternatively: Succinate semialdehyde + NADP+ + H2O <=> Succinate + NADPH + H+ (R00714, EC 1.2.1.16, 1.2.1.79). Catalysed by succinate-semialdehyde dehydrogenase / glutarate-semialdehyde dehydrogenase: MJ205_04840, MJ205_16870, MJ205_20335.

[Further reactions]
- L-Glutamate <=> Ammonia + 2-Oxoglutarate. L-Glutamate + NAD+ + H2O <=> 2-Oxoglutarate + Ammonia + NADH + H+ (R00243, EC 1.4.1.3). Catalysed by glutamate dehydrogenase (NAD(P)+): MJ205_20425.
- L-Glutamate <=> Ammonia + 2-Oxoglutarate. L-Glutamate + NADP+ + H2O <=> 2-Oxoglutarate + Ammonia + NADPH + H+ (R00248, EC 1.4.1.3, 1.4.1.4). Catalysed by glutamate dehydrogenase (NAD(P)+): MJ205_20425; glutamate dehydrogenase (NADP+): gdhA (MJ205_12865).
- L-Glutamate => L-Glutamine. ATP + L-Glutamate + Ammonia <=> ADP + Orthophosphate + L-Glutamine (R00253, EC 6.3.1.2). Catalysed by glutamine synthetase: glnA (MJ205_10485).
- L-Glutamine => Ammonia + L-Glutamate. L-Glutamine + H2O <=> L-Glutamate + Ammonia (R00256, EC 3.5.1.38, 6.3.5.5). Catalysed by carbamoyl-phosphate synthase large subunit: carB (MJ205_05865); carbamoyl-phosphate synthase small subunit: carA (MJ205_05855); glutamin-(asparagin-)ase: MJ205_16925.
- L-Glutamine => Carbamoyl phosphate. 2 ATP + L-Glutamine + HCO3- + H2O <=> 2 ADP + Orthophosphate + L-Glutamate + Carbamoyl phosphate (R00575, EC 6.3.5.5). Catalysed by carbamoyl-phosphate synthase large subunit: carB; carbamoyl-phosphate synthase small subunit: carA.
- L-Glutamine => D-Glucosamine 6-phosphate. L-Glutamine + D-Fructose 6-phosphate <=> L-Glutamate + D-Glucosamine 6-phosphate (R00768, EC 2.6.1.16). Catalysed by glutamine---fructose-6-phosphate transaminase (isomerizing): glmS (MJ205_16650).
- L-Glutamine => 5-Phosphoribosylamine. 5-Phosphoribosylamine + Diphosphate + L-Glutamate <=> L-Glutamine + 5-Phospho-alpha-D-ribose 1-diphosphate + H2O (R01072, EC 2.4.2.14). Catalysed by amidophosphoribosyltransferase: purF (MJ205_06295).
- (S)-1-Pyrroline-5-carboxylate <=> L-Glutamate. (S)-1-Pyrroline-5-carboxylate + NAD+ + 2 H2O <=> L-Glutamate + NADH + H+ (R00707, EC 1.2.1.88). Catalysed by RHH-type transcriptional regulator, proline utilization regulon repressor / proline dehydrogenase / delta 1-pyrroline-5-carboxylate dehydrogenase: putA (MJ205_19175).
- (S)-1-Pyrroline-5-carboxylate <=> L-Glutamate. (S)-1-Pyrroline-5-carboxylate + NADP+ + 2 H2O <=> L-Glutamate + NADPH + H+ (R00708, EC 1.2.1.88). Catalysed by RHH-type transcriptional regulator, proline utilization regulon repressor / proline dehydrogenase / delta 1-pyrroline-5-carboxylate dehydrogenase: putA.
- L-Aspartate <=> Oxaloacetate. L-Aspartate + 2-Oxoglutarate <=> Oxaloacetate + L-Glutamate (R00355, EC 2.6.1.1). Catalysed by aspartate aminotransferase: MJ205_04975, MJ205_22380.
- L-Asparagine => L-Aspartate. L-Asparagine + H2O <=> L-Aspartate + Ammonia (R00485, EC 3.5.1.38). Catalysed by glutamin-(asparagin-)ase: MJ205_16925.
- L-Aspartate <=> D-Aspartate (R00491, EC 5.1.1.13). Catalysed by aspartate racemase: MJ205_20150.
- N6-(1,2-Dicarboxyethyl)-AMP => Fumarate. N6-(1,2-Dicarboxyethyl)-AMP <=> Fumarate + AMP (R01083, EC 4.3.2.2). Catalysed by adenylosuccinate lyase: purB (MJ205_18640).
- L-Aspartate => N-(L-Arginino)succinate. ATP + L-Citrulline + L-Aspartate <=> AMP + Diphosphate + N-(L-Arginino)succinate (R01954, EC 6.3.4.5). Catalysed by argininosuccinate synthase: argG (MJ205_06260).
- N-(L-Arginino)succinate => Fumarate. N-(L-Arginino)succinate <=> Fumarate + L-Arginine (R01086, EC 4.3.2.1). Catalysed by argininosuccinate lyase: argH (MJ205_01920).
